# Phosphotransferase system (PTS) - Paraperibacillus marinus
KEGG pathway pmaf02060
Organism: Paraperibacillus marinus (Prokaryotes > Bacteria > Bacilli > Paraperibacillus)
Derived from the reference map by orthology, which does not show that the pathway is active here.
Only part of this genome's gene assignments is listed here.
Class: Environmental Information Processing > Membrane transport

[Interactions and regulation (reference wiring, genes placed by orthology)]
Key: -> activation, -| inhibition, => induced expression, =| repressed expression, --- binding, -+- dissociation, ..> indirect effect, -/- lost interaction, ... state change.
pfkB is linked to beta-D-Fructose 1,6-bisphosphate (relation type not given)
N-Acetyl-D-glucosamine is linked to nagE (relation type not given)
nagE is linked to N-Acetyl-D-glucosamine 6-phosphate (relation type not given)
Maltose/D-Glucose is linked to ptsG (relation type not given)
ptsG is linked to Maltose 6'-phosphate/D-Glucose 6-phosphate (relation type not given)
D-Glucose/D-Glucoside is linked to ptsG (relation type not given)
ptsG is linked to D-Glucose 6-phosphate (relation type not given)
alpha,alpha-Trehalose is linked to treP (relation type not given)
treP is linked to alpha,alpha'-Trehalose 6-phosphate (relation type not given)
Cellobiose/Chitobiose is linked to celB (relation type not given)
celB is linked to N,N'-Diacetylchitobiose 6'-phosphate/6-Phospho-beta-D-glucosyl-(1,4)-D-glucose (relation type not given)

[Genes]
pfkB (V1498_09635): 1-phosphofructokinase [K00882; EC 2.7.1.56]
celB (V1498_11535): cellobiose PTS system EIIC component [K02761]
celB (V1498_13460): cellobiose PTS system EIIC component [K02761]
ptsG (V1498_12375): maltose/glucose PTS system EIICB component [K02791; EC 2.7.1.199, 2.7.1.208]
nagE (V1498_13570): N-acetylglucosamine PTS system EIICBA or EIICB component [K02804; EC 2.7.1.193]
treP (V1498_01955): trehalose PTS system EIIBC or EIIBCA component [K02819; EC 2.7.1.201]
ptsP (V1498_15360): phosphoenolpyruvate-protein phosphotransferase (PTS system enzyme I) [K08483; EC 2.7.3.9]
ptsG (V1498_01990): glucose PTS system EIICBA or EIICB component [K20118; EC 2.7.1.199]
